Cell cycle organisation > mitosis and meiosis > meiotic recombination > meiotic initiation > homolog pairing factor (ASY1)
Oryza alta, MapMan bin assignment (PLAZA 5.0)

Identifier: 13.3.5.1.4
Parent bin: Cell cycle organisation > mitosis and meiosis > meiotic recombination > meiotic initiation

Genes assigned to this bin (3):
- GWHGAZTO052203
- GWHGAZTO097538
- GWHGAZTO098611
